Protoheme biosynthesis in Chryseobacterium glaciei

Class: Porphyrin-containing compound metabolism. Proteins placed by automatic annotation (unreviewed entries).

Sub-pathway: protoheme from protoporphyrin-IX
Step 1 of 1: protoporphyrin ferrochelatase (EC 4.98.1.1); coproporphyrin ferrochelatase (EC 4.99.1.9). Genes: hemH (A0O34_13015, A0A172XWZ8)
  heme b + 2 H(+) = protoporphyrin IX + Fe(2+) [RHEA:22584]
  Fe-coproporphyrin III + 2 H(+) = coproporphyrin III + Fe(2+) [RHEA:49572]
